Organism: Effusibacillus dendaii skT53, genome GCF_015097055.1 (Bacilli); 7 of 10 orthologous groups of one pathway present.

- ThrA, Homoserine dehydrogenase (COG0460; EC 1.1.1.3): skT53_RS15840 (WP_200758768.1, 429 aa)
- MetC, Cystathionine gamma-synthase (COG0626; EC 2.5.1.48): skT53_RS01705 (WP_200759488.1, 386 aa), skT53_RS01710 (WP_200759489.1, 379 aa)
- MET2, Homoserine O-acetyltransferase (COG2021; EC 2.3.1.31): skT53_RS17775 (WP_200759103.1, 365 aa)
- MET17, O-acetylhomoserine sulfhydrylase (COG2873; EC 2.5.1.49): skT53_RS18145 (WP_200759166.1, 428 aa)
- MetH1, Methionine synthase I (cobalamin-dependent), methyltransferase domain (COG0646; EC 2.1.1.13): skT53_RS09590 (WP_200756336.1, 1160 aa)
- MetH2, Methionine synthase I, cobalamin-binding domain (COG1410; EC 2.1.1.13): skT53_RS09590 (WP_200756336.1, 1160 aa)
- MetK, S-adenosylmethionine synthetase (COG0192; EC 2.5.1.6): skT53_RS14465 (WP_200758265.1, 399 aa)
Not found in this genome: MetA (COG1897), MetE (COG0620), MetK2 (COG1812)

Pathway or system: Methionine biosynthesis.
